Organism: Streptomyces phyllanthi. Proteins placed by automatic annotation (unreviewed entries).

Sub-pathway: 2-hydroxy-3-oxobutyl phosphate from D-ribulose 5-phosphate
Step 1 of 1: 3,4-dihydroxy-2-butanone-4-phosphate synthase (EC 4.1.99.12); GTP cyclohydrolase II (EC 3.5.4.25). Genes: ribBA (FNH04_32405, A0A5N8WAF2)
  D-ribulose 5-phosphate = (2S)-2-hydroxy-3-oxobutyl phosphate + formate + H(+) [RHEA:18457]
  GTP + 4 H2O = 2,5-diamino-6-hydroxy-4-(5-phosphoribosylamino)-pyrimidine + formate + 2 phosphate + 3 H(+) [RHEA:23704]

Sub-pathway: 5-amino-6-(D-ribitylamino)uracil from GTP
Step 1 of 4: GTP cyclohydrolase II (EC 3.5.4.25). Genes: ribA (FNH04_19535, A0A5N8W3D8), ribA (FNH04_37010, A0A5N8WEL3)
  GTP + 4 H2O = 2,5-diamino-6-hydroxy-4-(5-phosphoribosylamino)-pyrimidine + formate + 2 phosphate + 3 H(+) [RHEA:23704]
Step 2 of 4: diaminohydroxyphosphoribosylaminopyrimidine deaminase (EC 3.5.4.26); 5-amino-6-(5-phosphoribosylamino)uracil reductase (EC 1.1.1.193). Genes: FNH04_08480 (A0A5N8VXG8)
  2,5-diamino-6-hydroxy-4-(5-phosphoribosylamino)-pyrimidine + H2O + H(+) = 5-amino-6-(5-phospho-D-ribosylamino)uracil + NH4(+) [RHEA:21868]
  5-amino-6-(5-phospho-D-ribitylamino)uracil + NADP(+) = 5-amino-6-(5-phospho-D-ribosylamino)uracil + NADPH + H(+) [RHEA:17845]

Sub-pathway: riboflavin from 2-hydroxy-3-oxobutyl phosphate and 5-amino-6-(D-ribitylamino)uracil
Step 1 of 2: 6,7-dimethyl-8-ribityllumazine synthase (EC 2.5.1.78). Genes: ribH (FNH04_32400, A0A5N8WAC9)
  (2S)-2-hydroxy-3-oxobutyl phosphate + 5-amino-6-(D-ribitylamino)uracil = 6,7-dimethyl-8-(1-D-ribityl)lumazine + phosphate + 2 H2O + H(+) [RHEA:26152]

Pathway: riboflavin biosynthesis (cofactor biosynthesis) in Streptomyces phyllanthi.
